Organism: Pyrococcus abyssi GE5 Orsay, genome GCF_000195935.2 (Euryarchaeota); 3 of 6 orthologous groups of one pathway present.

- GdhA, Glutamate dehydrogenase (COG0334; EC 1.4.1.2;EC 1.4.1.4): PAB_RS03045 (WP_010867693.1, 420 aa)
  L-glutamate + NAD(+) + H2O = 2-oxoglutarate + NH4(+) + NADH + H(+); L-glutamate + NADP(+) + H2O = 2-oxoglutarate + NH4(+) + NADPH + H(+)
- GlnA, Glutamine synthetase (COG0174; EC 6.3.1.2): PAB_RS08690 (WP_010868727.1, 439 aa)
  L-glutamate + NH4(+) + ATP = L-glutamine + ADP + phosphate + H(+)
- GltD, NADPH-dependent glutamate synthase small chain (COG0493; EC 1.4.1.13): PAB_RS05060 (WP_010868067.1, 474 aa), PAB_RS09360 (WP_010868846.1, 475 aa)
  2 L-glutamate + NADP(+) = L-glutamine + 2-oxoglutarate + NADPH + H(+)
Not found in this genome: GltB1 (COG0067), GltB2 (COG0069), GltB3 (COG0070)

Pathway or system: Glutamine biosynthesis.
